Organism: Capsicum annuum
Source: CannuumCyc enzyme list, placed on PMN pathways by enzyme name (computationally predicted pathway/genome database)

Reactions in order:
1. phosphoenolpyruvate + D-erythrose 4-phosphate + H2O => 3-deoxy-D-arabino-heptulosonate 7-phosphate + phosphate (EC 2.5.1.54)
   enzyme: 3-deoxy-7-phosphoheptulonate synthase, encoded by CA12g03600, CA12g03610, CA12g03620, CA08g15910, CA00g36540
2. 3-deoxy-D-arabino-heptulosonate 7-phosphate => 3-dehydroquinate + phosphate (EC 4.2.3.4)
   enzyme: 3-dehydroquinate synthase, encoded by CA02g21310

Genes (6): CA12g03600, CA12g03610, CA12g03620, CA08g15910, CA00g36540, CA02g21310

The pathway described above is: 3-dehydroquinate biosynthesis I

Identifier: PWY-6164
Pathway class: 3-Dehydroquinate Biosynthesis
Part of: chorismate biosynthesis I
Linked pathways: D-erythrose 4-phosphate -> pentose phosphate pathway (non-oxidative branch); 3-dehydroquinate -> chorismate biosynthesis from 3-dehydroquinate; phosphoenolpyruvate -> Glycolysis
Evidence in the reference record: experimental

Summary (from the reference record of this pathway):
Chorismate is an intermediate in the synthesis of three amino acids: L-phenylalanine, L-tyrosine and L-tryptophan. In addition it is a precursor of folic acid, ubiquinone, menaquinone, and enterochelin [PMID 4200844]. Chorismate is synthesized from 3-dehydroquinate, which can be synthesized in different pathways in different organisms. In this pathway, which describes 3-dehydroquinate biosynthesis in bacteria, it is synthesized from the common central metabolism intermediate D-erythrose 4-phosphate in two steps. The pathway describes the first part of the shikimate pathway (see chorismate biosynthesis I), and is found in prokaryotes (mostly bacteria) and several eukaryotes, including ascomycete fungi, apicomplexans, plants and algae [PMID 16963634]. In Escherichia coli, the first reaction in the pathway is catalyzed by three separate enzymes, each of which is subject to feedback inhibition by one of the three amino acids that are synthesized from chorismate - L-phenylalanine, L-tyrosine and L-tryptophan. The enzyme subject to regulation by tryptophan (encoded by aroH) cannot be inhibited more than 60 percent, ensuring that sufficient enzymatic activity is present to permit synthesis of the other four metabolites synthesized from chorismate even in the presence of all three amino acids.
